C5-Branched dibasic acid metabolism - Mixta theicola
KEGG pathway mthi00660
Organism: Mixta theicola (Prokaryotes > Bacteria > Enterobacteria > Mixta)
The steps and any description are KEGG's general ones. This genome's genes are matched to them by orthology.
Class: Metabolism > Carbohydrate metabolism

## Isoleucine biosynthesis, pyruvate => 2-oxobutanoate (module M00535, partly present)
Step 1: Pyruvate => (R)-2-Methylmalate. Reaction R07399. No gene is listed for this step.
Step 2: (R)-2-Methylmalate <=> 2-Methylmaleate. (R)-2-Methylmalate <=> 2-Methylmaleate + H2O (R03896, EC 4.2.1.35). Catalysed by 3-isopropylmalate/(R)-2-methylmalate dehydratase large subunit: leuC1 (C7M52_02706); 3-isopropylmalate/(R)-2-methylmalate dehydratase small subunit: leuD1 (C7M52_02707).
Step 3: 2-Methylmaleate <=> D-erythro-3-Methylmalate. 2-Methylmaleate + H2O <=> D-erythro-3-Methylmalate (R03898, EC 4.2.1.35). Catalysed by 3-isopropylmalate/(R)-2-methylmalate dehydratase large subunit: leuC1; 3-isopropylmalate/(R)-2-methylmalate dehydratase small subunit: leuD1.
Step 4: D-erythro-3-Methylmalate <=> 2-Oxobutanoate. 2-Oxobutanoate + CO2 + NADH + H+ <=> D-erythro-3-Methylmalate + NAD+ (R00994, EC 1.1.1.85). Catalysed by 3-isopropylmalate dehydrogenase: leuB (C7M52_02705).

## Further reactions
- Pyruvate => (S)-2-Acetolactate. (S)-2-Acetolactate + CO2 <=> 2 Pyruvate (R00226, EC 2.2.1.6). Catalysed by acetolactate synthase I/II/III large subunit: ilvB (C7M52_00217), ilvI (C7M52_02703), budB (C7M52_03589), ilvG (C7M52_03768); acetolactate synthase I/III small subunit: ilvH (C7M52_02702); acetolactate synthase II small subunit: ilvM (C7M52_03769).
- (S)-2-Acetolactate => (R)-Acetoin. (S)-2-Acetolactate <=> (R)-Acetoin + CO2 (R02948, EC 4.1.1.5). Catalysed by acetolactate decarboxylase: alsD (C7M52_03588).
- Itaconate <=> Itaconyl-CoA. ATP + Itaconate + CoA <=> ADP + Orthophosphate + Itaconyl-CoA (R02404, EC 6.2.1.5). Catalysed by succinyl-CoA synthetase alpha subunit: sucD (C7M52_02173); succinyl-CoA synthetase beta subunit: sucC (C7M52_02174).

## Compounds on the reference map, across all species
Pyruvate; Acetyl-CoA; L-Glutamate; 2-Oxoglutarate; Acetate; Glyoxylate; Propanoyl-CoA; 2-Oxobutanoate; cis-Aconitate; Itaconate; Itaconyl-CoA; 4-Methylene-L-glutamate; (R)-Acetoin; (3S)-Citramalyl-CoA; 4-Methylene-L-glutamine; Mesaconate; 2-Methylmaleate; trans-Aconitate; (R)-2-Methylmalate; (S)-2-Methylmalate; 2-Hydroxyglutarate; Propanoyl phosphate; L-threo-3-Methylaspartate; (S)-2-Acetolactate; L-erythro-3-Methylmalyl-CoA; 2-Methylfumaryl-CoA; L-threo-3-Methylmalate; Methyloxaloacetate; D-threo-3-Methylmalate; D-erythro-3-Methylmalate; Parapyruvate; 4-Hydroxy-4-methylglutamate; 4-Methylene-2-oxoglutarate; 4-Methyl-L-glutamate; 2-Hydroxyparaconate

## Related pathways
- Glycolysis / Gluconeogenesis; Citrate cycle (TCA cycle); Alanine, aspartate and glutamate metabolism; Valine, leucine and isoleucine biosynthesis; Pyruvate metabolism; Propanoate metabolism; Nicotinate and nicotinamide metabolism
